AMP biosynthesis via salvage pathway in Neisseria gonorrhoeae NCCP11945

Class: Purine metabolism. Proteins placed by automatic annotation (unreviewed entries).

Sub-pathway: AMP from adenine
Step 1 of 1: adenine phosphoribosyltransferase (EC 2.4.2.7). Genes: apt (NGK_1532, B4RN22)
  AMP + diphosphate = 5-phospho-alpha-D-ribose 1-diphosphate + adenine [RHEA:16609]
